Organism: Triticum turgidum
Source: MapMan bin assignment (PLAZA 5.0)

Genes assigned to this bin (6):
TRITD7Av1G207620, TRITD4Bv1G095470, TRITD2Av1G043710, TRITD2Bv1G057760, TRITD4Av1G113250, TRITD7Bv1G161460

MapMan bin: Vesicle trafficking > post-Golgi trafficking > target membrane fusion > membrane fusion complexes > Qb-type SNARE components > NPSN-group component
Identifier: 22.3.5.1.2.4
Parent bin: Vesicle trafficking > post-Golgi trafficking > target membrane fusion > membrane fusion complexes > Qb-type SNARE components
